Organism: Coprobacter secundus subsp. similis. Proteins placed by automatic annotation (unreviewed entries).

Sub-pathway: phosphatidylethanolamine from CDP-diacylglycerol
Step 2 of 2: phosphatidylserine decarboxylase (EC 4.1.1.65). Genes: psd (Cop2CBH44_31210, A0A7G1I343)
  a 1,2-diacyl-sn-glycero-3-phospho-L-serine + H(+) = a 1,2-diacyl-sn-glycero-3-phosphoethanolamine + CO2 [RHEA:20828]

Pathway: phosphatidylethanolamine biosynthesis (phospholipid metabolism) in Coprobacter secundus subsp. similis.
